FAD biosynthesis in Alteromonas profundi

Class: Cofactor biosynthesis. Proteins placed by automatic annotation (unreviewed entries).

Sub-pathway: FAD from FMN
Step 1 of 1: FAD synthase (EC 2.7.7.2); riboflavin kinase (EC 2.7.1.26). Genes: ribF (GTH32_13500, A0A7X5RLY4)
  FMN + ATP + H(+) = FAD + diphosphate [RHEA:17237]
  riboflavin + ATP = FMN + ADP + H(+) [RHEA:14357]
